Insect hormone biosynthesis - Pleuronectes platessa (European plaice)
KEGG pathway pplt00981
Organism: Pleuronectes platessa (European plaice) (Eukaryotes > Animals > Fishes > other Teleostei)
Projected from a reference pathway through KEGG orthologs, so not all of it need apply to this organism.
Class: Metabolism > Metabolism of terpenoids and polyketides

Reactions
2-trans,6-trans-Farnesal => Farnesoic acid. 2-trans,6-trans-Farnesal + NAD+ + H2O <=> Farnesoic acid + NADH + H+ (R08146, EC 1.2.1.3). Catalysed by aldehyde dehydrogenase (NAD+): 128440394, 128440395, 128448987, aldh3a2b (128457190), aldh16a1 (128458999).
Cholesterol => 7-Dehydrocholesterol. Cholesterol + Oxygen + NADH + H+ <=> 7-Dehydrocholesterol + NAD+ + 2 H2O (R11007, EC 1.14.19.21). Catalysed by cholesterol 7-desaturase: zgc:92275 (128425254).
Cholesterol => 7-Dehydrocholesterol. Cholesterol + Oxygen + NADPH + H+ <=> 7-Dehydrocholesterol + NADP+ + 2 H2O (R11008, EC 1.14.19.21). Catalysed by cholesterol 7-desaturase: zgc:92275.
